Cell wall organisation > hemicellulose > xyloglucan > biosynthesis > 1,2-alpha-fucosyltransferase (FUT)
Trifolium pratense, MapMan bin assignment (PLAZA 5.0)

Identifier: 21.2.1.1.4
Parent bin: Cell wall organisation > hemicellulose > xyloglucan > biosynthesis

Genes assigned to this bin (11):
- TPR.G10264
- TPR.G915
- TPR.G11803
- TPR.G10280
- TPR.G18984
- TPR.G26753
- TPR.G19147
- TPR.G3354
- TPR.G3335
- TPR.G19953
- TPR.G39674
